EMBL GEMs Mycoplasma auris 15026: genome-scale metabolic model of Mycoplasma auris 15026
Built automatically with CarveMe from the RefSeq genome (Machado et al. 2018, PMID 30192979).

The model has 538 reactions, 469 metabolites and 82 genes. Metabolites by compartment: cytosol 329, extracellular space 76, periplasm 64.
The model file names no subsystems; reactions are grouped by the subsystem or pathway that their identifiers have in BiGG, VMH, KEGG or MetaCyc, so a group may be only a fragment of its pathway.

Subsystems (reactions, genes):
- Exchange and demand reactions: 75, 0
- Glycerophospholipid metabolism: 74, 6
- Nucleotide Salvage Pathway: 58, 16
- Transport: 44, 4
- Transport, Inner Membrane: 40, 2
- Cofactor and Prosthetic Group Biosynthesis: 31, 9
- Alternate Carbon Metabolism: 25, 10
- Transport, extracellular: 20, 3
- Glycolysis / Gluconeogenesis: 15, 14
- Cell Envelope Biosynthesis: 14, 0
- Membrane Lipid Metabolism: 9, 0
- Transport, Outer Membrane Porin: 9, 0
- Oxidative Phosphorylation: 7, 3
- Folate Metabolism: 7, 3
- Pyruvate metabolism: 6, 4
- Methionine Metabolism: 6, 3
- Inorganic Ion Transport and Metabolism: 6, 3
- Reactions with no subsystem: 6, 1
- Nucleotides and nucleic acids: 5, 1
- Pentose phosphate pathway: 5, 4
- Cysteine Metabolism: 4, 2
- Tyrosine, Tryptophan, and Phenylalanine Metabolism: 4, 0
- Glycine and Serine Metabolism: 4, 2
- Nucleotide Metabolism: 3, 1
- Citric Acid Cycle: 3, 1
- Butanoate metabolism: 3, 1
- Sterol Biosynthesis: 3, 0
- Fatty acid synthesis: 3, 0
- Amino acids and related molecules: 3, 1
- NAD Metabolism: 3, 2
- Arginine and proline metabolism: 2, 1
- TCA cycle: 2, 1
- Histidine metabolism: 2, 1
- Aromatic Compound degradation: 2, 0
- Glycine, serine and threonine metabolism: 2, 0
- Purine and Pyrimidine Biosynthesis: 2, 1
- Glutamate metabolism: 2, 0
- Biomass and maintenance functions: 2, 3
- Gluconeogenesis: 2, 0
- Anaplerotic Reactions: 2, 1
- Pyrimidine metabolism: 2, 1
- Glycine, serine, alanine, and threonine metabolism: 2, 1
- 2PG transport: 1, 0
- Nucleotides: 1, 1
- ARG transport: 1, 0
- Alanine and Aspartate Metabolism: 1, 0
- Alanine, aspartate and glutamate metabolism: 1, 0
- Threonine and Lysine Metabolism: 1, 1
- Nitrogen metabolism: 1, 1
- Secondary transporters: 1, 0
- Energy Metabolism: 1, 0
- Fatty Acid Metabolism: 1, 0
- Fructose and mannose metabolism: 1, 1
- One carbon pool by folate: 1, 0
- Calvin cycle/Pentose phosphate pathway: 1, 0
- Methylglyoxal Metabolism: 1, 0
- Starch and sucrose metabolism: 1, 1
- Polyprenyl Metabolism: 1, 0
- Inositol phosphate metabolism: 1, 0
- Sulfur metabolism: 1, 0
- Amino Acid Metabolism: 1, 0

Biomass reaction Biomass reaction: 0.000215957 10-Formyltetrahydrofolate + 0.497466 L-Alanine + 0.000215957 S-Adenosyl-L-methionine + 0.286451 L-Arginine + 0.233442 L-Asparagine + 0.233442 L-Aspartate + 52.4155 ATP + 0.00504062 Calcium + 0.00504062 Chloride + 0.000557809 Coenzyme A + 9.68419e-05 Co2+ + 0.129292 CTP + 0.000686609 Cu2+ + 0.0886878 L-Cysteine + 0.0253397 DATP + 0.0261638 DCTP + 0.0261638 DGTP + 0.0253397 DTTP + 0.000215957 Flavin adenine dinucleotide oxidized + 0.00650293 Fe2+ + 0.00756142 Fe3+ + 0.254849 L-Glutamine + 0.254849 L-Glutamate + 0.59329 Glycine + 0.208303 GTP + 47.0666 H2O + 0.0917461 L-Histidine + 0.281354 L-Isoleucine + 0.189029 Potassium + 0.436303 L-Leucine + 0.332324 L-Lysine + 0.148832 L-Methionine + 0.00840103 Magnesium + 0.000215957 5,10-Methylenetetrahydrofolate + 0.000669178 Mn2+ + 9.68419e-05 Menaquinol 8 + 0.00177318 Nicotinamide adenine dinucleotide + 0.000432883 Nicotinamide adenine dinucleotide phosphate + 0.179414 L-Phenylalanine + 0.214074 L-Proline + 0.000215957 Pyridoxal 5'-phosphate + 0.000215957 Riboflavin + 0.208977 L-Serine + 0.004201 Sulfate + 0.000215957 5,6,7,8-Tetrahydrofolate + 0.000215957 Thiamine diphosphate + 0.245675 L-Threonine + 0.0550478 L-Tryptophan + 0.133541 L-Tyrosine + 0.0968419 Undecaprenyl-diphospho-N-acetylmuramoyl-(N-acetylglucosamine)-L-ala-D-glu-meso-2,6-diaminopimeloyl-D-ala-D-ala + 0.139553 UTP + 0.409798 L-Valine + 0.000330231 Zinc => 52.2462 ADP + 52.2462 H+ + 52.242 Phosphate + 0.749462 Diphosphate